# Amino acid metabolism > biosynthesis > aspartate family > aspartate-derived amino acids > methionine > salvage pathway > trifunctional methylthioribulose-1-phosphate dehydratase/enolase/phosphatase (DEP)

Organism: Carpinus fangiana
Source: MapMan bin assignment (PLAZA 5.0)

Genes assigned to this bin (3):
- Cfa014633
- Cfa020573
- Cfa022318

Identifier: 4.1.2.2.6.4.4
Parent bin: Amino acid metabolism > biosynthesis > aspartate family > aspartate-derived amino acids > methionine > salvage pathway
